A KEGG organism pathway
Organism: Paenibacillus nuruki (Prokaryotes > Bacteria > Bacilli > Paenibacillus)
The steps and any description are KEGG's general ones. This genome's genes are matched to them by orthology.

## Reaction sequence 1
1. L-Aspartate => 4-Phospho-L-aspartate. ATP + L-Aspartate <=> ADP + 4-Phospho-L-aspartate (R00480, EC 2.7.2.4). Catalysed by aspartate kinase: AASFL403_04495, dapG (AASFL403_09880).
2. 4-Phospho-L-aspartate => L-Aspartate 4-semialdehyde. L-Aspartate 4-semialdehyde + Orthophosphate + NADP+ <=> 4-Phospho-L-aspartate + NADPH + H+ (R02291, EC 1.2.1.11). Catalysed by aspartate-semialdehyde dehydrogenase: asd (AASFL403_09885).
3. L-Aspartate 4-semialdehyde <=> L-Homoserine. L-Homoserine + NAD+ <=> L-Aspartate 4-semialdehyde + NADH + H+ (R01773, EC 1.1.1.3). Catalysed by homoserine dehydrogenase: AASFL403_01905. Alternatively: L-Homoserine + NADP+ <=> L-Aspartate 4-semialdehyde + NADPH + H+ (R01775, EC 1.1.1.3). Catalysed by homoserine dehydrogenase: AASFL403_01905.
4. L-Homoserine => O-Phospho-L-homoserine. ATP + L-Homoserine <=> ADP + O-Phospho-L-homoserine (R01771, EC 2.7.1.39). Catalysed by homoserine kinase: thrB (AASFL403_01910).
5. O-Phospho-L-homoserine => L-Threonine. O-Phospho-L-homoserine + H2O <=> L-Threonine + Orthophosphate (R01466, EC 4.2.3.1). Catalysed by threonine synthase: thrC (AASFL403_02775), AASFL403_08530.

## Reaction sequence 2
1. 3-Phospho-D-glycerate <=> 3-Phosphonooxypyruvate. 3-Phospho-D-glycerate + NAD+ <=> 3-Phosphonooxypyruvate + NADH + H+ (R01513, EC 1.1.1.95). Catalysed by D-3-phosphoglycerate dehydrogenase / 2-oxoglutarate reductase: AASFL403_03305, serA (AASFL403_04860).
2. 3-Phosphonooxypyruvate <=> O-Phospho-L-serine. O-Phospho-L-serine + 2-Oxoglutarate <=> 3-Phosphonooxypyruvate + L-Glutamate (R04173, EC 2.6.1.52). Catalysed by phosphoserine aminotransferase: serC (AASFL403_12445).
3. O-Phospho-L-serine => L-Serine. O-Phospho-L-serine + H2O <=> L-Serine + Orthophosphate (R00582, EC 3.1.3.3). Catalysed by phosphoserine phosphatase: ysaA (AASFL403_06085).

## Reaction sequence 3
1. Glycine + Lipoylprotein <=> [Protein]-S8-aminomethyldihydrolipoyllysine + CO2 (R03425, EC 1.4.4.2). Catalysed by glycine cleavage system P protein (glycine dehydrogenase) subunit 1: gcvPA (AASFL403_02365); glycine cleavage system P protein (glycine dehydrogenase) subunit 2: gcvPB (AASFL403_02360).
2. [Protein]-S8-aminomethyldihydrolipoyllysine + Tetrahydrofolate <=> Dihydrolipoylprotein + 5,10-Methylenetetrahydrofolate + Ammonia (R04125, EC 2.1.2.10). Catalysed by glycine cleavage system T protein (aminomethyltransferase): gcvT (AASFL403_02370).
3. Dihydrolipoylprotein => Lipoylprotein. Dihydrolipoylprotein + NAD+ <=> Lipoylprotein + NADH + H+ (R03815, EC 1.8.1.4). Catalysed by dihydrolipoyl dehydrogenase: lpdA (AASFL403_04675), lpdA (AASFL403_06245).
4. From the substrate of step 2: Glycine + Tetrahydrofolate => Ammonia + 5,10-Methylenetetrahydrofolate. Glycine + Tetrahydrofolate + NAD+ <=> 5,10-Methylenetetrahydrofolate + Ammonia + CO2 + NADH + H+ (R01221, EC 1.4.1.27). Catalysed by glycine cleavage system P protein (glycine dehydrogenase) subunit 1: gcvPA; glycine cleavage system P protein (glycine dehydrogenase) subunit 2: gcvPB; dihydrolipoyl dehydrogenase: lpdA; glycine cleavage system T protein (aminomethyltransferase): gcvT; glycine cleavage system H protein: gcvH (AASFL403_02375).

## Further reactions
  L-Aspartate 4-semialdehyde => L-2,4-Diaminobutanoate. L-Glutamate + L-Aspartate 4-semialdehyde <=> 2-Oxoglutarate + L-2,4-Diaminobutanoate (R06977, EC 2.6.1.76). Catalysed by diaminobutyrate-2-oxoglutarate transaminase: AASFL403_08185.
  Glycine <=> L-Serine. 5,10-Methylenetetrahydrofolate + Glycine + H2O <=> Tetrahydrofolate + L-Serine (R00945, EC 2.1.2.1). Catalysed by glycine hydroxymethyltransferase: AASFL403_21625.
  L-Serine => Pyruvate. L-Serine <=> Pyruvate + Ammonia (R00220, EC 4.3.1.17, 4.3.1.19). Catalysed by L-serine dehydratase: sdaAB (AASFL403_03145), sdaAA (AASFL403_03150); threonine dehydratase: ilvA (AASFL403_15710).
  L-Cystathionine <=> L-Cysteine. L-Cystathionine + H2O <=> L-Cysteine + Ammonia + 2-Oxobutanoate (R01001, EC 4.4.1.1). Catalysed by cystathionine gamma-lyase / homocysteine desulfhydrase: AASFL403_08255.
  Glycine <=> L-2-Amino-3-oxobutanoic acid. Acetyl-CoA + Glycine <=> CoA + L-2-Amino-3-oxobutanoic acid (R00371, EC 2.3.1.29). Catalysed by glycine C-acetyltransferase: bioF (AASFL403_07800).
  L-Threonine => 2-Oxobutanoate. L-Threonine <=> 2-Oxobutanoate + Ammonia (R00996, EC 4.3.1.19). Catalysed by threonine dehydratase: ilvA.
  L-Serine => Phosphatidylserine. CDP-diacylglycerol + L-Serine <=> CMP + Phosphatidylserine (R01800, EC 2.7.8.8). Catalysed by CDP-diacylglycerol---serine O-phosphatidyltransferase: pssA (AASFL403_19390), pssA (AASFL403_22325).
  L-Serine => L-Tryptophan. L-Serine + Indoleglycerol phosphate <=> L-Tryptophan + D-Glyceraldehyde 3-phosphate + H2O (R02722, EC 4.2.1.20). Catalysed by tryptophan synthase alpha chain: trpA (AASFL403_05025); tryptophan synthase beta chain: trpB (AASFL403_05020).
  D-Glycerate => 2-Phospho-D-glycerate. D-Glycerate + ATP <=> 2-Phospho-D-glycerate + ADP (R08572, EC 2.7.1.165). Catalysed by glycerate 2-kinase: AASFL403_19455.
  2-Phospho-D-glycerate <=> 3-Phospho-D-glycerate (R01518, EC 5.4.2.11, 5.4.2.12). Catalysed by 2,3-bisphosphoglycerate-dependent phosphoglycerate mutase: AASFL403_15035, gpmA (AASFL403_20570); 2,3-bisphosphoglycerate-independent phosphoglycerate mutase: gpmI (AASFL403_18150); 2,3-bisphosphoglycerate-dependent phosphoglycerate mutase: AASFL403_01405.

Name of this pathway: Glycine, serine and threonine metabolism - Paenibacillus nuruki
KEGG pathway pnk00260
Class: Metabolism > Amino acid metabolism

## Modules complete in this genome
  Serine biosynthesis, glycerate-3P => serine (M00020)
  Threonine biosynthesis, aspartate => homoserine => threonine (M00018)
  Glycine cleavage system (M00621)
